Target: Pgrmc1
Organism: Rattus norvegicus (translated from human by orthology)
Identifier: P70580
Protein name: Membrane-associated progesterone receptor component 1

Regulation collected from pathway and interaction resources:
Signalling regulators without a cited paper, each acts on Pgrmc1: F1LSX0, Gzmb, Gzmbl1 [Fantom5, STRING, iTALK]
A0A0G2JSI8 regulates transcription of Pgrmc1 [HTRIdb; PMID 20610535]
E2f4 induces transcription of Pgrmc1 [DoRothEA-A, HTRI, HTRIdb, PAZAR, DoRothEA confidence A; PMID 11799066]
Phosphorylation at Ser181 by A6JJR8 [PhosphoSite]
Binding partners, no direction known: A6K871 [Cui2007, Wang]; Ddost [HINT, SPIKE; PMID 17353931, 35271311, 17145710]; Fech [HINT, IntAct; PMID 27599036, 33961781]; Mtnr1a [HPRD, SPIKE; PMID 17215244, 17145710]; Pgrmc2 [HINT, HuRI, IntAct; PMID 35271311, 32296183]; Por [HINT, IntAct; PMID 21081644, 35271311]